Lipoprotein biosynthesis (N-acyl transfer) in Candidatus Bartonella washoeensis Sb944nv

Class: Protein modification. Proteins placed by automatic annotation (unreviewed entries).

Member: apolipoprotein N-acyltransferase (EC 2.3.1.269). Genes: lnt (MCQ_00074, J0Q829)
  N-terminal S-1,2-diacyl-sn-glyceryl-L-cysteinyl-[lipoprotein] + a glycerophospholipid = N-acyl-S-1,2-diacyl-sn-glyceryl-L-cysteinyl-[lipoprotein] + a 2-acyl-sn-glycero-3-phospholipid + H(+) [RHEA:48228]
